Organism: Staphylococcus haemolyticus JCSC1435, genome GCF_000009865.1 (Bacilli); 7 of 10 orthologous groups of one pathway present.

- AcoB, Pyruvate/2-oxoglutarate/acetoin dehydrogenase complex, dehydrogenase (E1) component, beta subunit (COG0022; EC 1.2.4.1): SH_RS01025 (WP_011274554.1, 346 aa), SH_RS06835 (WP_011275695.1, 327 aa), SH_RS09065 (WP_011276134.1, 325 aa)
- AceF, Pyruvate/2-oxoglutarate dehydrogenase complex, dihydrolipoamide acyltransferase (E2) component (COG0508; EC 2.3.1.12): SH_RS01030 (WP_011274555.1, 432 aa), SH_RS06840 (WP_011275696.1, 442 aa), SH_RS07275 (WP_011275788.1, 423 aa), SH_RS09060 (WP_011276133.1, 433 aa)
- PorA, Pyruvate:ferredoxin oxidoreductase or related 2-oxoacid:ferredoxin oxidoreductase, alpha subunit (COG0674; EC 1.2.7.1): SH_RS07905 (WP_011275910.1, 586 aa)
- PorB, Pyruvate:ferredoxin oxidoreductase or related 2-oxoacid:ferredoxin oxidoreductase, beta subunit (COG1013; EC 1.2.7.1): SH_RS07900 (WP_011275909.1, 288 aa)
- PorG, Pyruvate:ferredoxin oxidoreductase or related 2-oxoacid:ferredoxin oxidoreductase, gamma subunit (COG1014; EC 1.2.7.1): SH_RS07905 (WP_011275910.1, 586 aa)
- AcoA, TPP-dependent pyruvate or acetoin dehydrogenase subunit alpha (COG1071; EC 1.2.4.1): SH_RS01020 (WP_011274553.1, 315 aa), SH_RS06830 (WP_011275694.1, 333 aa), SH_RS09070 (WP_011276135.1, 370 aa)
- PDC1, TPP-dependent 2-oxoacid decarboxylase, includes indolepyruvate decarboxylase (COG3961; EC 4.1.1.1): SH_RS01745 (WP_011274702.1, 546 aa)
Not found in this genome: PorD (COG1144), PflD (COG1882), AceE (COG2609)

Pathway or system: Pyruvate oxidation.
